Organism: Aquila chrysaetos chrysaetos. Proteins placed by automatic annotation (unreviewed entries).

Member: molybdopterin synthase (EC 2.8.1.12). Genes: MOCS2 (A0A663EZ27)
  2 [molybdopterin-synthase sulfur-carrier protein]-C-terminal-Gly-aminoethanethioate + cyclic pyranopterin phosphate + H2O = molybdopterin + 2 [molybdopterin-synthase sulfur-carrier protein]-C-terminal Gly-Gly + 2 H(+) [RHEA:26333]
Member: molybdopterin molybdotransferase (EC 2.10.1.1); molybdopterin adenylyltransferase (EC 2.7.7.75). Genes: GPHN (A0A663DZP8)
  adenylyl-molybdopterin + molybdate = Mo-molybdopterin + AMP + H(+) [RHEA:35047]
  molybdopterin + ATP + H(+) = adenylyl-molybdopterin + diphosphate [RHEA:31331]
Member: cyclic pyranopterin monophosphate synthase (EC 4.6.1.17); GTP 3',8-cyclase (EC 4.1.99.22). Genes: MOCS1 (A0A663ESZ4)
  (8S)-3',8-cyclo-7,8-dihydroguanosine 5'-triphosphate = cyclic pyranopterin phosphate + diphosphate [RHEA:49580]
  GTP + AH2 + S-adenosyl-L-methionine = (8S)-3',8-cyclo-7,8-dihydroguanosine 5'-triphosphate + 5'-deoxyadenosine + L-methionine + A + H(+) [RHEA:49576]
Other members. Genes: MOCS2 (A0A663EZT0)

Pathway: molybdopterin biosynthesis (cofactor biosynthesis) in Aquila chrysaetos chrysaetos.
